PPM1F: predicted functional interactions
Reactome functional interaction network. Organism: Homo sapiens.

- PPM1F has a predicted functional interaction (classifier score) with HDAC1 (0.89), PAK6 (0.88), PRKAA1 (0.92), PRKAA2 (0.92), WWOX (0.92).